Isopentenyl diphosphate biosynthesis via DXP pathway in Polynucleobacter meluiroseus

Class: Isoprenoid biosynthesis. Proteins placed by automatic annotation (unreviewed entries).

Sub-pathway: isopentenyl diphosphate from 1-deoxy-D-xylulose 5-phosphate
Step 1 of 6: 1-deoxy-D-xylulose-5-phosphate reductoisomerase (EC 1.1.1.267). Genes: dxr (SAMN06295945_0618, A0A240DZC0)
  2-C-methyl-D-erythritol 4-phosphate + NADP(+) = 1-deoxy-D-xylulose 5-phosphate + NADPH + H(+) [RHEA:13717]
Step 2 of 6: 2-C-methyl-D-erythritol 4-phosphate cytidylyltransferase (EC 2.7.7.60). Genes: ispD (SAMN06295945_0941, A0A240E121)
  2-C-methyl-D-erythritol 4-phosphate + CTP + H(+) = 4-CDP-2-C-methyl-D-erythritol + diphosphate [RHEA:13429]
Step 3 of 6: 4-(cytidine 5'-diphospho)-2-C-methyl-D-erythritol kinase (EC 2.7.1.148). Genes: ispE (SAMN06295945_0151, A0A240DYT5)
  4-CDP-2-C-methyl-D-erythritol + ATP = 4-CDP-2-C-methyl-D-erythritol 2-phosphate + ADP + H(+) [RHEA:18437]
Step 4 of 6: 2-C-methyl-D-erythritol 2,4-cyclodiphosphate synthase (EC 4.6.1.12). Genes: ispF (SAMN06295945_0940, A0A240E019)
  4-CDP-2-C-methyl-D-erythritol 2-phosphate = 2-C-methyl-D-erythritol 2,4-cyclic diphosphate + CMP [RHEA:23864]
Step 5 of 6: (E)-4-hydroxy-3-methylbut-2-enyl-diphosphate synthase (flavodoxin) (EC 1.17.7.3). Genes: ispG (SAMN06295945_1889, A0A240E4Q2)
  (2E)-4-hydroxy-3-methylbut-2-enyl diphosphate + oxidized [flavodoxin] + H2O + 2 H(+) = 2-C-methyl-D-erythritol 2,4-cyclic diphosphate + reduced [flavodoxin] [RHEA:43604]
Step 6 of 6: 4-hydroxy-3-methylbut-2-enyl diphosphate reductase (EC 1.17.7.4). Genes: ispH (SAMN06295945_0325, A0A240E0L2)
  isopentenyl diphosphate + 2 oxidized [2Fe-2S]-[ferredoxin] + H2O = (2E)-4-hydroxy-3-methylbut-2-enyl diphosphate + 2 reduced [2Fe-2S]-[ferredoxin] + 2 H(+) [RHEA:24488]
  dimethylallyl diphosphate + 2 oxidized [2Fe-2S]-[ferredoxin] + H2O = (2E)-4-hydroxy-3-methylbut-2-enyl diphosphate + 2 reduced [2Fe-2S]-[ferredoxin] + 2 H(+) [RHEA:24825]
